geranylgeranyl diphosphate biosynthesis

Organism: Boechera stricta
Source: BstrictaCyc enzyme list, placed on PMN pathways by enzyme name (computationally predicted pathway/genome database)

Reactions in order:
1. (2E,6E)-farnesyl diphosphate + 3-methylbut-3-en-1-yl diphosphate => geranylgeranyl diphosphate + diphosphate (EC 2.5.1.29; FARNESYLTRANSTRANSFERASE-RXN)
   enzyme: geranylgeranyl diphosphate synthase, encoded by Bostr.7867s1538, Bostr.12494s0001, Bostr.26675s0218, Bostr.27895s0114, Bostr.25542s0031, Bostr.20129s0285, Bostr.19424s0642, Bostr.7128s0313, Bostr.19424s0641

Genes (9): Bostr.7867s1538, Bostr.12494s0001, Bostr.26675s0218, Bostr.27895s0114, Bostr.25542s0031, Bostr.20129s0285, Bostr.19424s0642, Bostr.7128s0313, Bostr.19424s0641

Identifier: PWY-5120
Synonyms: GGPP biosynthesis
Pathway class: Geranylgeranyl Diphosphate Biosynthesis
Part of: superpathway of phylloquinol biosynthesis; superpathway of geranylgeranyldiphosphate biosynthesis I (via mevalonate); superpathway of geranylgeranyl diphosphate biosynthesis II (via MEP)
Linked pathways: (2E,6E)-farnesyl diphosphate -> trans, trans-farnesyl diphosphate biosynthesis
Evidence in the reference record: computational

Summary (from the reference record of this pathway):
General Information: Geranylgeranyl pyrophosphate (GGPP) is a crucial compound involved in the biosynthesis of a variety of terpenoids including chlorophylls, carotenoids, tocopherols, plastoquinones, and the plant hormones gibberellin and abscisic acid [PMID 12427975]. Moreover, GGPP is also used in posttranslational modifications of proteins (geranylgeranylation) which is important for membrane adhesion as well as the function of some proteins [PMID 11500541, 16183844]. In plants, GGPP is synthesized in two compartments at least: the cytosol and plastids. In both these compartments the formation of GGPP from isopentenyl pyrophosphate (IPP) and dimethylallyl pyrophosphate (DMAPP) is achieved through the same sequence of reactions, but the origin of the IPP and DMAPP differs. In the plastid, these compounds come from the methylerythritol phosphate pathway I whereas in the cytosol, they come from the mevalonate pathway I. The metabolic fate of GGPP also differs in the two compartments. Cytosolic GGPP is primarily used for protein geranylgeranylation whereas plastidic GGPP is used as an input into many important metabolic pathways [PMID 12427975].
